Purine metabolism - Weissella hellenica
KEGG pathway whe00230
Organism: Weissella hellenica (Prokaryotes > Bacteria > Bacilli > Weissella)
Genes are placed on KEGG's reference pathway by orthology. The organism may not use every step.
Class: Metabolism > Nucleotide metabolism

[Guanine ribonucleotide biosynthesis, IMP => GDP,GTP (module M00050, partly present)]
(1) IMP => Xanthosine 5'-phosphate. IMP + NAD+ + H2O <=> Xanthosine 5'-phosphate + NADH + H+ (R01130, EC 1.1.1.205). Catalysed by IMP dehydrogenase: EFA59_01285, EFA59_01290.
(2) Xanthosine 5'-phosphate => GMP. ATP + Xanthosine 5'-phosphate + Ammonia <=> AMP + Diphosphate + GMP (R01230, EC 6.3.5.2). Catalysed by GMP synthase (glutamine-hydrolysing): EFA59_08930. Alternatively: ATP + Xanthosine 5'-phosphate + L-Glutamine + H2O <=> AMP + Diphosphate + GMP + L-Glutamate (R01231, EC 6.3.5.2). Catalysed by GMP synthase (glutamine-hydrolysing): EFA59_08930.
(3) GMP <=> GDP. ATP + GMP <=> ADP + GDP (R00332, EC 2.7.4.8). Catalysed by guanylate kinase: EFA59_01405, EFA59_06760.
(4) GDP <=> GTP. Reaction R00330. No gene is listed for this step.

[Adenine ribonucleotide biosynthesis, IMP => ADP,ATP (module M00049, partly present)]
(1) IMP => N6-(1,2-Dicarboxyethyl)-AMP. GTP + IMP + L-Aspartate <=> GDP + Orthophosphate + N6-(1,2-Dicarboxyethyl)-AMP (R01135, EC 6.3.4.4). Catalysed by adenylosuccinate synthase: EFA59_01725.
(2) N6-(1,2-Dicarboxyethyl)-AMP => AMP. N6-(1,2-Dicarboxyethyl)-AMP <=> Fumarate + AMP (R01083, EC 4.3.2.2). Catalysed by adenylosuccinate lyase: purB (EFA59_02885).
(3) AMP <=> ADP. ATP + AMP <=> 2 ADP (R00127, EC 2.7.4.3). Catalysed by adenylate kinase: EFA59_07820.
(4) ADP <=> ATP. Reaction R00331. No gene is listed for this step.

[Guanine ribonucleotide degradation, GMP => Urate (module M00959, partly present)]
(1) GMP => Guanosine. GMP + H2O <=> Guanosine + Orthophosphate (R01227, EC 3.1.3.5). Catalysed by 5'-nucleotidase: EFA59_01085.
(2) Guanosine <=> Guanine. Reaction R02147. No gene is listed for this step.
(3) Guanine => Xanthine. Guanine + H2O <=> Xanthine + Ammonia (R01676, EC 3.5.4.3). Catalysed by guanine deaminase: guaD (EFA59_09025).
(4) Xanthine => Urate. Reaction R02103 or R02107. No gene is listed for this step.

[Further reactions]
* Aminoimidazole ribotide => 5-Carboxyamino-1-(5-phospho-D-ribosyl)imidazole. ATP + Aminoimidazole ribotide + HCO3- <=> ADP + Orthophosphate + 5-Carboxyamino-1-(5-phospho-D-ribosyl)imidazole (R07404, EC 6.3.4.18). Catalysed by 5-(carboxyamino)imidazole ribonucleotide synthase: EFA59_06600.
* 1-(5'-Phosphoribosyl)-5-amino-4-(N-succinocarboxamide)-imidazole <=> 1-(5'-Phosphoribosyl)-5-amino-4-imidazolecarboxamide. 1-(5'-Phosphoribosyl)-5-amino-4-(N-succinocarboxamide)-imidazole <=> Fumarate + 1-(5'-Phosphoribosyl)-5-amino-4-imidazolecarboxamide (R04559, EC 4.3.2.2). Catalysed by adenylosuccinate lyase: purB.
* IMP => Inosine. IMP + H2O <=> Inosine + Orthophosphate (R01126, EC 3.1.3.5). Catalysed by 5'-nucleotidase: EFA59_01085.
* AMP => Adenosine. AMP + H2O <=> Adenosine + Orthophosphate (R00183, EC 3.1.3.5). Catalysed by 5'-nucleotidase: EFA59_01085.
* D-Ribose 5-phosphate => 5-Phospho-alpha-D-ribose 1-diphosphate. ATP + D-Ribose 5-phosphate <=> AMP + 5-Phospho-alpha-D-ribose 1-diphosphate (R01049, EC 2.7.6.1). Catalysed by ribose-phosphate pyrophosphokinase: EFA59_01245, prs (EFA59_03205).
* 1-(5'-Phosphoribosyl)-5-amino-4-imidazolecarboxamide <=> 5-Amino-4-imidazolecarboxyamide. 1-(5'-Phosphoribosyl)-5-amino-4-imidazolecarboxamide + Diphosphate <=> 5-Amino-4-imidazolecarboxyamide + 5-Phospho-alpha-D-ribose 1-diphosphate (R04378, EC 2.4.2.7). Catalysed by adenine phosphoribosyltransferase: EFA59_03745.
* Adenine => Hypoxanthine. Adenine + H2O <=> Hypoxanthine + Ammonia (R01244, EC 3.5.4.2). Catalysed by adenine deaminase: EFA59_08240; adenine deaminase: add (EFA59_08250).
* Hypoxanthine => IMP. IMP + Diphosphate <=> Hypoxanthine + 5-Phospho-alpha-D-ribose 1-diphosphate (R01132, EC 2.4.2.8). Catalysed by hypoxanthine phosphoribosyltransferase: hpt (EFA59_00405), EFA59_01730.
* dAMP <=> dADP. ATP + dAMP <=> ADP + dADP (R01547, EC 2.7.4.3). Catalysed by adenylate kinase: EFA59_07820.
* dAMP <=> Deoxyadenosine. dAMP + H2O <=> Deoxyadenosine + Orthophosphate (R02088, EC 3.1.3.5). Catalysed by 5'-nucleotidase: EFA59_01085.
* AMP <=> Adenine. AMP + Diphosphate <=> Adenine + 5-Phospho-alpha-D-ribose 1-diphosphate (R00190, EC 2.4.2.7). Catalysed by adenine phosphoribosyltransferase: EFA59_03745.
* Xanthine => Xanthosine 5'-phosphate. Xanthosine 5'-phosphate + Diphosphate <=> Xanthine + 5-Phospho-alpha-D-ribose 1-diphosphate (R02142, EC 2.4.2.22, 2.4.2.8). Catalysed by hypoxanthine phosphoribosyltransferase: hpt, EFA59_01730; xanthine phosphoribosyltransferase: EFA59_00865.
* Xanthosine 5'-phosphate => Xanthosine. Xanthosine 5'-phosphate + H2O <=> Xanthosine + Orthophosphate (R02719, EC 3.1.3.5). Catalysed by 5'-nucleotidase: EFA59_01085.
* Allantoate => (S)-Ureidoglycine. Allantoate + H2O <=> (S)-Ureidoglycine + Ammonia + CO2 (R02423, EC 3.5.3.9). Catalysed by allantoate deiminase: EFA59_09245.
* P1,P4-Bis(5'-adenosyl)tetraphosphate => ADP. P1,P4-Bis(5'-adenosyl)tetraphosphate + H2O <=> 2 ADP (R00125, EC 3.6.1.41). Catalysed by bis(5'-nucleosyl)-tetraphosphatase (symmetrical): EFA59_06855.
* ADP => dADP. dADP + Thioredoxin disulfide + H2O <=> Thioredoxin + ADP (R02017, EC 1.17.4.1). Catalysed by ribonucleoside-diphosphate reductase alpha chain: nrdE (EFA59_06535); ribonucleoside-diphosphate reductase beta chain: nrdF (EFA59_06530).
* GMP => IMP. IMP + Ammonia + NADP+ <=> GMP + NADPH + H+ (R01134, EC 1.7.1.7). Catalysed by GMP reductase: EFA59_02050.
* Guanine => GMP. GMP + Diphosphate <=> Guanine + 5-Phospho-alpha-D-ribose 1-diphosphate (R01229, EC 2.4.2.22, 2.4.2.8). Catalysed by hypoxanthine phosphoribosyltransferase: hpt, EFA59_01730; xanthine phosphoribosyltransferase: EFA59_00865.
* GDP => dGDP. dGDP + Thioredoxin disulfide + H2O <=> GDP + Thioredoxin (R02019, EC 1.17.4.1). Catalysed by ribonucleoside-diphosphate reductase alpha chain: nrdE; ribonucleoside-diphosphate reductase beta chain: nrdF.
* dGTP => dGMP. dGTP + H2O <=> dGMP + Diphosphate (R01855, EC 3.6.1.-). Catalysed by XTP/dITP diphosphohydrolase: EFA59_03315, EFA59_05410.
* dGMP <=> Deoxyguanosine. dGMP + H2O <=> Deoxyguanosine + Orthophosphate (R01968, EC 3.1.3.5). Catalysed by 5'-nucleotidase: EFA59_01085.
* dGMP <=> dGDP. ATP + dGMP <=> ADP + dGDP (R02090, EC 2.7.4.8). Catalysed by guanylate kinase: EFA59_01405, EFA59_06760.
* N6-Succino-2-amino-2'-deoxyadenylate => dZMP. N6-Succino-2-amino-2'-deoxyadenylate <=> dZMP + Fumarate (R12851, EC 4.3.2.2). Catalysed by adenylosuccinate lyase: purB.
* dZMP => dZDP. dZMP + ATP <=> dZDP + ADP (R12852, EC 2.7.4.8). Catalysed by guanylate kinase: EFA59_01405, EFA59_06760.
* GTP => Guanosine 3'-diphosphate 5'-triphosphate. ATP + GTP <=> AMP + Guanosine 3'-diphosphate 5'-triphosphate (R00429, EC 2.7.6.5). Catalysed by GTP diphosphokinase / guanosine-3',5'-bis(diphosphate) 3'-diphosphatase: EFA59_03890; GTP pyrophosphokinase: EFA59_05395, EFA59_08920.
* Guanosine 3'-diphosphate 5'-triphosphate <=> Guanosine 3',5'-bis(diphosphate). Guanosine 3'-diphosphate 5'-triphosphate + H2O <=> Guanosine 3',5'-bis(diphosphate) + Orthophosphate (R03409, EC 3.6.1.11, 3.6.1.40). Catalysed by exopolyphosphatase / guanosine-5'-triphosphate,3'-diphosphate pyrophosphatase: EFA59_00750, EFA59_00760, EFA59_01385.
* Guanosine 3',5'-bis(diphosphate) <=> GDP. Guanosine 3',5'-bis(diphosphate) + H2O <=> GDP + Diphosphate (R00336, EC 3.1.7.2). Catalysed by GTP diphosphokinase / guanosine-3',5'-bis(diphosphate) 3'-diphosphatase: EFA59_03890.
* ITP => IMP. ITP + H2O <=> IMP + Diphosphate (R00720, EC 3.6.1.66). Catalysed by XTP/dITP diphosphohydrolase: EFA59_03315, EFA59_05410.
* ADP-ribose => D-Ribose 5-phosphate. ADP-ribose + H2O <=> AMP + D-Ribose 5-phosphate (R01054, EC 3.6.1.13, 3.6.1.-). Catalysed by ADP-ribose diphosphatase: EFA59_06580.
* alpha-D-Ribose 1-phosphate <=> D-Ribose 5-phosphate (R01057, EC 5.4.2.2). Catalysed by phosphoglucomutase: EFA59_03015.
* XTP => Xanthosine 5'-phosphate. XTP + H2O <=> Xanthosine 5'-phosphate + Diphosphate (R02720, EC 3.6.1.66). Catalysed by XTP/dITP diphosphohydrolase: EFA59_03315, EFA59_05410.
* dITP => 2'-Deoxyinosine 5'-phosphate. dITP + H2O <=> 2'-Deoxyinosine 5'-phosphate + Diphosphate (R03531, EC 3.6.1.66). Catalysed by XTP/dITP diphosphohydrolase: EFA59_03315, EFA59_05410.
* 2',3'-Cyclic AMP => 3'-AMP. 2',3'-Cyclic AMP + H2O <=> 3'-AMP (R03537, EC 3.1.4.16). Catalysed by 2',3'-cyclic-nucleotide 2'-phosphodiesterase / 3'-nucleotidase: EFA59_00230.
* 3'-AMP => Adenosine. 3'-AMP + H2O <=> Adenosine + Orthophosphate (R01562, EC 3.1.3.6). Catalysed by 2',3'-cyclic-nucleotide 2'-phosphodiesterase / 3'-nucleotidase: EFA59_00230.
* 2',3'-Cyclic GMP => Guanosine 3'-phosphate. 2',3'-Cyclic GMP + H2O <=> Guanosine 3'-phosphate (R05135, EC 3.1.4.16). Catalysed by 2',3'-cyclic-nucleotide 2'-phosphodiesterase / 3'-nucleotidase: EFA59_00230.
* Guanosine 3'-phosphate => Guanosine. Guanosine 3'-phosphate + H2O <=> Guanosine + Orthophosphate (R02148, EC 3.1.3.6). Catalysed by 2',3'-cyclic-nucleotide 2'-phosphodiesterase / 3'-nucleotidase: EFA59_00230.

[Modules complete in this genome]
* PRPP biosynthesis, ribose-5P => PRPP (M00005)
